Protein biosynthesis > ribosome biogenesis > large ribosomal subunit (LSU) > LSU processome > pre-60S ribosomal subunit nuclear assembly > assembly factor (RID3)
Physcomitrium patens, MapMan bin assignment (PLAZA 5.0)

Identifier: 17.1.2.2.1.13
Parent bin: Protein biosynthesis > ribosome biogenesis > large ribosomal subunit (LSU) > LSU processome > pre-60S ribosomal subunit nuclear assembly

Genes assigned to this bin (1):
- LOC112295408 (protein ROOT INITIATION DEFECTIVE 3)
